Pathway: Cyanoamino acid metabolism - Yersinia aleksiciae
KEGG pathway yak00460
Organism: Yersinia aleksiciae (Prokaryotes > Bacteria > Enterobacteria > Yersinia)
The steps and any description are KEGG's general ones. This genome's genes are matched to them by orthology.
Class: Metabolism > Metabolism of other amino acids

[Reactions]
* L-Aspartate => L-Asparagine. ATP + L-Aspartate + Ammonia <=> AMP + Diphosphate + L-Asparagine (R00483, EC 6.3.1.1). Catalysed by aspartate--ammonia ligase: ACZ76_09050.
* L-Asparagine => L-Aspartate. L-Asparagine + H2O <=> L-Aspartate + Ammonia (R00485, EC 3.5.1.1). Catalysed by L-asparaginase: ansB (ACZ76_16500).
* 3-Cyano-L-alanine => gamma-Glutamyl-beta-cyanoalanine. 3-Cyano-L-alanine + L-Glutamate <=> gamma-Glutamyl-beta-cyanoalanine + H2O (R03970, EC 2.3.2.2). Catalysed by gamma-glutamyltranspeptidase / glutathione hydrolase: ACZ76_13835.
* 3-Aminopropiononitrile => gamma-Glutamyl-beta-aminopropiononitrile. 3-Aminopropiononitrile + L-Glutamate <=> gamma-Glutamyl-beta-aminopropiononitrile + H2O (R03971, EC 2.3.2.2). Catalysed by gamma-glutamyltranspeptidase / glutathione hydrolase: ACZ76_13835.
* Glycine <=> L-Serine. 5,10-Methylenetetrahydrofolate + Glycine + H2O <=> Tetrahydrofolate + L-Serine (R00945, EC 2.1.2.1). Catalysed by glycine hydroxymethyltransferase: ACZ76_03865.
